Tetrahydrofolate interconversion in Dyella thiooxydans

Class: One-carbon metabolism. Proteins placed by automatic annotation (unreviewed entries).

Member: glycine hydroxymethyltransferase (EC 2.1.2.1). Genes: glyA (ATSB10_21950, A0A169GU44)
  (6R)-5,10-methylene-5,6,7,8-tetrahydrofolate + glycine + H2O = (6S)-5,6,7,8-tetrahydrofolate + L-serine [RHEA:15481]
Member: methylenetetrahydrofolate reductase (NADH) (EC 1.5.1.54); methylenetetrahydrofolate reductase [NAD(P)H] (EC 1.5.1.20). Genes: ATSB10_23440 (A0A160N2Y7)
  (6S)-5-methyl-5,6,7,8-tetrahydrofolate + NAD(+) = (6R)-5,10-methylene-5,6,7,8-tetrahydrofolate + NADH + H(+) [RHEA:19821]
Member: methylenetetrahydrofolate dehydrogenase (NADP(+)) (EC 1.5.1.5); methenyltetrahydrofolate cyclohydrolase (EC 3.5.4.9). Genes: folD (ATSB10_10810, A0A161J965)
  (6R)-5,10-methylene-5,6,7,8-tetrahydrofolate + NADP(+) = (6R)-5,10-methenyltetrahydrofolate + NADPH [RHEA:22812]
  (6R)-5,10-methenyltetrahydrofolate + H2O = (6R)-10-formyltetrahydrofolate + H(+) [RHEA:23700]
